Organism: Lonicera japonica
Source: MapMan bin assignment (PLAZA 5.0)

Genes assigned to this bin (1):
- Lj7A293G47

MapMan bin: Cell cycle organisation > organellar DNA replication > RNA primer removal > plastidial RNA exonuclease
Identifier: 13.5.6.1
Parent bin: Cell cycle organisation > organellar DNA replication > RNA primer removal
